L-proline biosynthesis in Haliangium ochraceum DSM 14365

Class: Amino-acid biosynthesis. Proteins placed by automatic annotation (unreviewed entries).

Sub-pathway: L-glutamate 5-semialdehyde from L-glutamate
Step 1 of 2: glutamate 5-kinase (EC 2.7.2.11). Genes: proB (Hoch_0430, D0LK37)
  L-glutamate + ATP = L-glutamyl 5-phosphate + ADP [RHEA:14877]
Step 2 of 2: glutamate-5-semialdehyde dehydrogenase (EC 1.2.1.41). Genes: proA (Hoch_0431, D0LK38)
  L-glutamate 5-semialdehyde + phosphate + NADP(+) = L-glutamyl 5-phosphate + NADPH + H(+) [RHEA:19541]

Sub-pathway: L-proline from L-glutamate 5-semialdehyde
Step 1 of 1: pyrroline-5-carboxylate reductase (EC 1.5.1.2). Genes: proC (Hoch_4718, D0LRI0)
  L-proline + NADP(+) = (S)-1-pyrroline-5-carboxylate + NADPH + 2 H(+) [RHEA:14109]
  L-proline + NAD(+) = (S)-1-pyrroline-5-carboxylate + NADH + 2 H(+) [RHEA:14105]
